L-tryptophan degradation via pyruvate pathway in Anaerovirgula multivorans

Class: Amino-acid degradation. Proteins placed by automatic annotation (unreviewed entries).

Sub-pathway: indole and pyruvate from L-tryptophan
Step 1 of 1: tryptophanase (EC 4.1.99.1). Genes: tnaA (SAMN05446037_10269, A0A239I7T3)
  L-tryptophan + H2O = indole + pyruvate + NH4(+) [RHEA:19553]
